A KEGG organism pathway
Organism: Sphingobacterium multivorum (Prokaryotes > Bacteria > Bacteroidota > Sphingobacterium)
Genes are placed on KEGG's reference pathway by orthology. The organism may not use every step.

[Genes]
* nth (I6J00_19775): endonuclease III [K10773; EC 3.2.2.-, 4.2.99.18]
* ung (I6J00_15495): uracil-DNA glycosylase [K03648; EC 3.2.2.27]
* mutY (I6J00_19060): A/G-specific adenine glycosylase [K03575; EC 3.2.2.31]
* I6J00_01105: DNA-3-methyladenine glycosylase [K03652; EC 3.2.2.21]
* I6J00_01570: Fpg/Nei family DNA glycosylase [K10563; EC 3.2.2.23, 4.2.99.18]
* I6J00_14765: DNA-3-methyladenine glycosylase I [K01246; EC 3.2.2.20]
* xth (I6J00_02770): exodeoxyribonuclease III [K01142; EC 3.1.11.2]
* xth (I6J00_14790): exodeoxyribonuclease III [K01142; EC 3.1.11.2]
* polA (I6J00_15940): DNA polymerase I [K02335; EC 2.7.7.7]
* recJ (I6J00_13835): single-stranded-DNA-specific exonuclease RecJ [K07462; EC 3.1.-.-]
* ligA (I6J00_11925): NAD-dependent DNA ligase LigA [K01972; EC 6.5.1.2]

Name of this pathway: Base excision repair - Sphingobacterium multivorum
KEGG pathway smui03410
Class: Genetic Information Processing > Replication and repair
